Ribosome 50S subunit in Gilliamella apicola wkB1

Genome GCF_000599985.1 (Gammaproteobacteria); 33 of 33 orthologous groups present.

- RplA, Ribosomal protein L1 (COG0081): GAPWK_RS12295 (WP_025316517.1, 233 aa)
- RplB, Ribosomal protein L2 (COG0090): GAPWK_RS00720 (WP_025314386.1, 274 aa)
- RplC, Ribosomal protein L3 (COG0087): GAPWK_RS00705 (WP_025314383.1, 208 aa)
- RplD, Ribosomal protein L4 (COG0088): GAPWK_RS00710 (WP_025314384.1, 200 aa)
- RplE, Ribosomal protein L5 (COG0094): GAPWK_RS00765 (WP_025314394.1, 179 aa)
- RplF, Ribosomal protein L6P/L9E (COG0097): GAPWK_RS00780 (WP_025314397.1, 177 aa)
- RplI, Ribosomal protein L9 (COG0359): GAPWK_RS03835 (WP_025314964.1, 149 aa)
- RplJ, Ribosomal protein L10 (COG0244): GAPWK_RS12290 (WP_025316516.1, 165 aa)
- RplK, Ribosomal protein L11 (COG0080): GAPWK_RS12300 (WP_025316518.1, 142 aa)
- RplL, Ribosomal protein L7/L12 (COG0222): GAPWK_RS12285 (WP_025316515.1, 122 aa)
- RplM, Ribosomal protein L13 (COG0102): GAPWK_RS04450 (WP_025315071.1, 142 aa)
- RplN, Ribosomal protein L14 (COG0093): GAPWK_RS00755 (WP_025314392.1, 123 aa)
- RplO, Ribosomal protein L15 (COG0200): GAPWK_RS00800 (WP_025314401.1, 144 aa)
- RplP, Ribosomal protein L16/L10AE (COG0197): GAPWK_RS00740 (WP_025314389.1, 136 aa)
- RplQ, Ribosomal protein L17 (COG0203): GAPWK_RS00835 (WP_025314408.1, 129 aa)
- RplR, Ribosomal protein L18 (COG0256): GAPWK_RS00785 (WP_025314398.1, 117 aa)
- RplS, Ribosomal protein L19 (COG0335): GAPWK_RS02095 (WP_025314641.1, 116 aa)
- RplT, Ribosomal protein L20 (COG0292): GAPWK_RS07215 (WP_024496189.1, 117 aa)
- RplU, Ribosomal protein L21 (COG0261): GAPWK_RS00990 (WP_025314436.1, 102 aa)
- RplV, Ribosomal protein L22 (COG0091): GAPWK_RS00730 (WP_025314387.1, 110 aa)
- RplW, Ribosomal protein L23 (COG0089): GAPWK_RS00715 (WP_025314385.1, 100 aa)
- RplX, Ribosomal protein L24 (COG0198): GAPWK_RS00760 (WP_025314393.1, 104 aa)
- RplY, Ribosomal protein L25 (general stress protein Ctc) (COG1825): GAPWK_RS02460 (WP_025314711.1, 94 aa)
- RpmA, Ribosomal protein L27 (COG0211): GAPWK_RS00995 (WP_025314437.1, 86 aa)
- RpmB, Ribosomal protein L28 (COG0227): GAPWK_RS01490 (WP_025314527.1, 78 aa)
- RpmC, Ribosomal protein L29 (COG0255): GAPWK_RS00745 (WP_025314390.1, 63 aa)
- RpmD, Ribosomal protein L30/L7E (COG1841): GAPWK_RS00795 (WP_025314400.1, 59 aa)
- RpmE, Ribosomal protein L31 (COG0254): GAPWK_RS10995 (WP_025316277.1, 71 aa)
- RpmF, Ribosomal protein L32 (COG0333): GAPWK_RS12250 (WP_025316508.1, 55 aa)
- RpmG, Ribosomal protein L33 (COG0267): GAPWK_RS01485 (WP_025314526.1, 55 aa)
- RpmH, Ribosomal protein L34 (COG0230): GAPWK_RS02300 (WP_025314679.1, 46 aa)
- RpmI, Ribosomal protein L35 (COG0291): GAPWK_RS07210 (WP_025315575.1, 65 aa)
- RpmJ, Ribosomal protein L36 (COG0257): GAPWK_RS00810 (WP_025314403.1, 37 aa)
